EMBL GEMs Pseudospirillum japonicum DSM 7165: Pyruvate metabolism
Organism: Pseudospirillum japonicum DSM 7165
9 reactions and 14 genes.
The model file names no subsystems; reactions are grouped by the subsystem or pathway that their identifiers have in BiGG, VMH, KEGG or MetaCyc, so a group may be only a fragment of its pathway.

1. Acetate kinase, EC 2.7.2.15
   Acetate + ATP ⇌ Acetyl phosphate + ADP  (cytosol)
   Genes: WP_093308195.1 or WP_093308958.1

2. Phosphotransacetylase, EC 2.3.1.8
   Acetyl-CoA + Phosphate ⇌ Acetyl phosphate + CoA  (cytosol)
   Genes: WP_093308196.1

3. Acetyl-CoA synthetase, EC 6.2.1.1
   Acetate + ATP + CoA → Acetyl-CoA + AMP + Diphosphate  (cytosol)
   Genes: WP_093308976.1 or WP_093309599.1

4. Acetaldehyde dehydrogenase (acetylating), EC 1.2.1.10
   Acetaldehyde + CoA + NAD+ ⇌ Acetyl-CoA + H+ + NADH  (cytosol)
   Genes: WP_093309102.1

5. (S)-Malate:(acceptor) oxidoreductase, EC 1.1.5.4
   FAD + L-Malate → FADH2 + Oxaloacetate  (cytosol)
   Genes: WP_093311357.1

6. Oxaloacetate decarboxylase, EC 4.1.1.3
   H+ + Oxaloacetate → CO2 + Pyruvate  (cytosol)
   Genes: WP_093309253.1 or (WP_093308943.1 and WP_093308944.1 and WP_093308945.1)

7. D-lactate dehydrogenase, EC 1.1.1.28
   D-Lactate + NAD+ ⇌ H+ + NADH + Pyruvate  (cytosol)
   Genes: WP_093311969.1

8. Alcohol dehydrogenase  reverse rxn  acetaldehyde   ethanol, EC 1.1.1.71
   Acetaldehyde + H+ + NADH → Ethanol + NAD+  (cytosol)
   Genes: WP_093308536.1

9. Alcohol dehydrogenase (ethanol), EC 1.1.1.71
   Ethanol + NAD+ ⇌ Acetaldehyde + H+ + NADH  (cytosol)
   Genes: WP_093308536.1 or WP_093309558.1